Protein neddylation in Trichinella patagoniensis

Class: Protein modification. Proteins placed by automatic annotation (unreviewed entries).

Member: tyrosine--tRNA ligase (EC 6.1.1.1). Genes: Uba3 (T12_8398, A0A0V0ZY27)
  tRNA(Tyr) + L-tyrosine + ATP = L-tyrosyl-tRNA(Tyr) + AMP + diphosphate + H(+) [RHEA:10220]
Other members. Genes: Nae1 (T12_1753, A0A0V0ZZX3)
